Pathway: Vancomycin resistance - Gordonia mangrovi
KEGG pathway gmg01502
Organism: Gordonia mangrovi (Prokaryotes > Bacteria > Actinomycetota > Gordonia)
Genes are placed on KEGG's reference pathway by orthology. The organism may not use every step.
Class: Human Diseases > Drug resistance: antimicrobial

## Genes
- NWF22_11425: D-alanine--D-alanine ligase [K01921; EC 6.3.2.4]
- alr (NWF22_18785): alanine racemase [K01775; EC 5.1.1.1]
- NWF22_11430: UDP-N-acetylmuramoyl-tripeptide--D-alanyl-D-alanine ligase [K01929; EC 6.3.2.10]
- mraY (NWF22_00135): phospho-N-acetylmuramoyl-pentapeptide-transferase [K01000; EC 2.7.8.13]
- murG (NWF22_00120): undecaprenyldiphospho-muramoylpentapeptide beta-N-acetylglucosaminyltransferase [K02563; EC 2.4.1.227]
